MapMan bin: Protein modification > phosphorylation > protein serine/threonine phosphatase superfamily > PPM/PP2C Mn/Mg-dependent phosphatase families
Species: Setaria viridis
Database: MapMan bin assignment (PLAZA 5.0)
Identifier: 18.4.25.2
Parent bin: Protein modification > phosphorylation > protein serine/threonine phosphatase superfamily
Child terms with annotated genes: Protein modification > phosphorylation > protein serine/threonine phosphatase superfamily > PPM/PP2C Mn/Mg-dependent phosphatase families > clade A phosphatase (11); Protein modification > phosphorylation > protein serine/threonine phosphatase superfamily > PPM/PP2C Mn/Mg-dependent phosphatase families > clade J phosphatase (1); Protein modification > phosphorylation > protein serine/threonine phosphatase superfamily > PPM/PP2C Mn/Mg-dependent phosphatase families > clade B phosphatase (3); Protein modification > phosphorylation > protein serine/threonine phosphatase superfamily > PPM/PP2C Mn/Mg-dependent phosphatase families > clade C phosphatase (6); Protein modification > phosphorylation > protein serine/threonine phosphatase superfamily > PPM/PP2C Mn/Mg-dependent phosphatase families > clade D phosphatase (10); Protein modification > phosphorylation > protein serine/threonine phosphatase superfamily > PPM/PP2C Mn/Mg-dependent phosphatase families > clade E phosphatase (9); Protein modification > phosphorylation > protein serine/threonine phosphatase superfamily > PPM/PP2C Mn/Mg-dependent phosphatase families > clade F phosphatase (13); Protein modification > phosphorylation > protein serine/threonine phosphatase superfamily > PPM/PP2C Mn/Mg-dependent phosphatase families > clade G phosphatase (DBP) (7); Protein modification > phosphorylation > protein serine/threonine phosphatase superfamily > PPM/PP2C Mn/Mg-dependent phosphatase families > clade H phosphatase (7); Protein modification > phosphorylation > protein serine/threonine phosphatase superfamily > PPM/PP2C Mn/Mg-dependent phosphatase families > clade I phosphatase (3)

Protein modification > phosphorylation > protein serine/threonine phosphatase superfamily > PPM/PP2C Mn/Mg-dependent phosphatase families > clade A phosphatase (11):
LOC117835952 LOC117842828 LOC117847186 LOC117848121 LOC117848581 LOC117850737 LOC117855320 LOC117857411 LOC117858718 LOC117860800 LOC117863340

Protein modification > phosphorylation > protein serine/threonine phosphatase superfamily > PPM/PP2C Mn/Mg-dependent phosphatase families > clade J phosphatase (1):
LOC117833590

Protein modification > phosphorylation > protein serine/threonine phosphatase superfamily > PPM/PP2C Mn/Mg-dependent phosphatase families > clade B phosphatase (3):
LOC117835159, LOC117833989, LOC117863116

Protein modification > phosphorylation > protein serine/threonine phosphatase superfamily > PPM/PP2C Mn/Mg-dependent phosphatase families > clade C phosphatase (6):
LOC117835102, Sevir.7G092200, LOC117833593, LOC117836957, LOC117848285, LOC117840627

Protein modification > phosphorylation > protein serine/threonine phosphatase superfamily > PPM/PP2C Mn/Mg-dependent phosphatase families > clade D phosphatase (10):
- LOC117836495 (probable protein phosphatase 2C 72)
- LOC117836822 (probable protein phosphatase 2C 29)
- LOC117837471 (probable protein phosphatase 2C 28)
- LOC117839492 (probable protein phosphatase 2C 34)
- LOC117841391 (probable protein phosphatase 2C 25)
- LOC117852326 (probable protein phosphatase 2C 60)
- LOC117852606 (uncharacterized LOC117852606)
- LOC117862574 (probable protein phosphatase 2C 43)
- LOC117863181 (probable protein phosphatase 2C 72)
- Sevir.9G023100

Protein modification > phosphorylation > protein serine/threonine phosphatase superfamily > PPM/PP2C Mn/Mg-dependent phosphatase families > clade E phosphatase (9):
- LOC117833247 (probable protein phosphatase 2C 75)
- LOC117833454 (probable protein phosphatase 2C 73)
- LOC117841607 (probable protein phosphatase 2C 12)
- LOC117845240 (probable protein phosphatase 2C 64)
- LOC117848958 (probable protein phosphatase 2C 48)
- LOC117851203 (probable protein phosphatase 2C 14)
- LOC117861224 (probable protein phosphatase 2C 66)
- LOC117863799 (probable protein phosphatase 2C 73)
- LOC117865073 (probable protein phosphatase 2C 38)

Protein modification > phosphorylation > protein serine/threonine phosphatase superfamily > PPM/PP2C Mn/Mg-dependent phosphatase families > clade F phosphatase (13):
- LOC117859094 (probable protein phosphatase 2C 7)
- LOC117850815 (probable protein phosphatase 2C 45)
- LOC117849950 (probable protein phosphatase 2C 52)
- LOC117845774 (probable protein phosphatase 2C 45)
- LOC117846356 (probable protein phosphatase 2C 62)
- LOC117865344 (probable protein phosphatase 2C 44)
- LOC117852226 (probable protein phosphatase 2C 56)
- LOC117851639 (probable protein phosphatase 2C 59)
- LOC117860678 (probable protein phosphatase 2C 44)
- LOC117844605 (probable protein phosphatase 2C member 13, mitochondrial)
- Sevir.8G051900
- LOC117865852 (probable protein phosphatase 2C 41)
- LOC117864112 (probable protein phosphatase 2C 41)

Protein modification > phosphorylation > protein serine/threonine phosphatase superfamily > PPM/PP2C Mn/Mg-dependent phosphatase families > clade G phosphatase (DBP) (7):
- LOC117837838 (probable protein phosphatase 2C 27)
- LOC117841417 (probable protein phosphatase 2C 27)
- LOC117859134 (probable protein phosphatase 2C 2)
- LOC117853023 (probable protein phosphatase 2C 54)
- LOC117853892 (probable protein phosphatase 2C 57)
- LOC117840857 (probable protein phosphatase 2C 47)
- LOC117848413 (probable protein phosphatase 2C 47)

Protein modification > phosphorylation > protein serine/threonine phosphatase superfamily > PPM/PP2C Mn/Mg-dependent phosphatase families > clade H phosphatase (7):
- LOC117837067 (probable protein phosphatase 2C 12)
- LOC117837652 (probable protein phosphatase 2C 33)
- LOC117842415 (probable protein phosphatase 2C 69)
- LOC117845311 (probable protein phosphatase 2C 33)
- LOC117858150 (probable protein phosphatase 2C 3)
- LOC117858439 (probable protein phosphatase 2C 15)
- LOC117864381 (probable protein phosphatase 2C 40)

Protein modification > phosphorylation > protein serine/threonine phosphatase superfamily > PPM/PP2C Mn/Mg-dependent phosphatase families > clade I phosphatase (3):
LOC117843346, LOC117852433, LOC117852662
